MapMan bin: Vesicle trafficking > exocytic trafficking > secretory vesicle trafficking
Species: Setaria italica
Database: MapMan bin assignment (PLAZA 5.0)
Identifier: 22.5.3
Parent bin: Vesicle trafficking > exocytic trafficking
Child terms with annotated genes: Vesicle trafficking > exocytic trafficking > secretory vesicle trafficking > membrane trafficking factor (GFS9) (1); Vesicle trafficking > exocytic trafficking > secretory vesicle trafficking > ECHIDNA-YIP trafficking complex (5)

Vesicle trafficking > exocytic trafficking > secretory vesicle trafficking > membrane trafficking factor (GFS9) (1):
- Seita.7G044700

Vesicle trafficking > exocytic trafficking > secretory vesicle trafficking > ECHIDNA-YIP trafficking complex (5):
Seita.3G228100, Seita.5G157500, Seita.5G222700, Seita.5G394000, Seita.7G270100
